Organism: Sinomicrobium oceani. Proteins placed by automatic annotation (unreviewed entries).

Sub-pathway: GMP from XMP (L-Gln route)
Step 1 of 1: GMP synthase (glutamine-hydrolyzing) (EC 6.3.5.2). Genes: guaA (SAMN02927921_00256, A0A1K1LUD2)
  XMP + L-glutamine + ATP + H2O = GMP + L-glutamate + AMP + diphosphate + 2 H(+) [RHEA:11680]

Pathway: GMP biosynthesis (purine metabolism) in Sinomicrobium oceani.
